A0A8I5ZNZ4
Organism: Rattus norvegicus (translated from human by orthology)
Evidence: text mining, prediction, high-throughput screens or automatic expansion of pathway diagrams; not curated as such by hand
Identifier: A0A8I5ZNZ4

Text-mined or predicted regulation:
Transcription factors without a cited paper, each regulates transcription of A0A8I5ZNZ4: A0A8I5ZMQ8, Foxa1 [ENCODE-distal, PAZAR, DoRothEA confidence D]; A6HJD2, A6J8V5, A6JMJ5, A6JNT8, Cebpb, Nrf1, Taf1, Taf7, Yy1 [ENCODE-proximal]; A6IXY6, A6K2T4, A6K7B1, Egr1, Ep300, Fosl2, Hnf4a, Hnf4g, Maff, Max, Rxra, Sp1, Zbtb7a [ENCODE-distal]; Ets1 [ENCODE-proximal, PAZAR, DoRothEA confidence D]; Fos, Foxp1 [PAZAR, DoRothEA confidence D]; Six5 [ENCODE-distal, ReMap, DoRothEA confidence D]; Smad5 [ReMap, DoRothEA confidence D]; Tbp [ENCODE-distal, ENCODE-proximal]